Organism: Pseudomonas laurylsulfativorans. Proteins placed by automatic annotation (unreviewed entries).

Sub-pathway: CMP-3-deoxy-D-manno-octulosonate from 3-deoxy-D-manno-octulosonate and CTP
Step 1 of 1: 3-deoxy-manno-octulosonate cytidylyltransferase (EC 2.7.7.38). Genes: kdsB (B0D71_24500, A0A2S3VJL4)
  3-deoxy-alpha-D-manno-oct-2-ulosonate + CTP = CMP-3-deoxy-beta-D-manno-octulosonate + diphosphate [RHEA:23448]

Pathway: CMP-3-deoxy-D-manno-octulosonate biosynthesis (nucleotide-sugar biosynthesis) in Pseudomonas laurylsulfativorans.
